Organism: Danio rerio

Receptors in cell-cell communication lists:
1. acvr1l: listed by ConnectomeDB2025; inferred from the human pair; PMID 28977600
2. acvr2aa: listed by ConnectomeDB2025; inferred from the human pair; PMID 21702718, 9748228
3. acvr2ba: listed by ConnectomeDB2025; inferred from the human pair; PMID 21702718, 9748228
4. bmpr1aa: listed by ConnectomeDB2025; inferred from the human pair; PMID 10692589, 10712517, 10881198, 15064755, 19735544, 19956691, 21702718, 9748228
5. bmpr1aa+acvr2aa: listed by CellChatDB; BMP signalling; secreted signaling; KEGG: mmu04350; PMID 26893264
6. bmpr1aa+acvr2ab: listed by CellChatDB; BMP signalling; secreted signaling; KEGG: mmu04350; PMID 26893264
7. bmpr1aa+acvr2ba: listed by CellChatDB; BMP signalling; secreted signaling; KEGG: mmu04350; PMID 26893264
8. bmpr1aa+acvr2bb: listed by CellChatDB; BMP signalling; secreted signaling; KEGG: mmu04350; PMID 26893264
9. bmpr1aa+bmpr2b: listed by CellChatDB; BMP signalling; secreted signaling; KEGG: mmu04350; PMID 26893264
10. bmpr1ab+acvr2aa: listed by CellChatDB; BMP signalling; secreted signaling; KEGG: mmu04350; PMID 26893264
11. bmpr1ab+acvr2ab: listed by CellChatDB; BMP signalling; secreted signaling; KEGG: mmu04350; PMID 26893264
12. bmpr1ab+acvr2ba: listed by CellChatDB; BMP signalling; secreted signaling; KEGG: mmu04350; PMID 26893264
13. bmpr1ab+acvr2bb: listed by CellChatDB; BMP signalling; secreted signaling; KEGG: mmu04350; PMID 26893264
14. bmpr1ab+bmpr2b: listed by CellChatDB; BMP signalling; secreted signaling; KEGG: mmu04350; PMID 26893264
15. bmpr1ba: listed by ConnectomeDB2025; inferred from the human pair; PMID 10712517, 19735544, 19956691, 21702718, 7811286, 9748228, 9872992
16. bmpr1ba+acvr2aa: listed by CellChatDB; BMP signalling; secreted signaling; KEGG: mmu04350; PMID 26893264
17. bmpr1ba+acvr2ab: listed by CellChatDB; BMP signalling; secreted signaling; KEGG: mmu04350; PMID 26893264
18. bmpr1ba+acvr2ba: listed by CellChatDB; BMP signalling; secreted signaling; KEGG: mmu04350; PMID 26893264
19. bmpr1ba+acvr2bb: listed by CellChatDB; BMP signalling; secreted signaling; KEGG: mmu04350; PMID 26893264
20. bmpr1ba+bmpr2b: listed by CellChatDB; BMP signalling; secreted signaling; KEGG: mmu04350; PMID 26893264
21. bmpr1bb+acvr2aa: listed by CellChatDB; BMP signalling; secreted signaling; KEGG: mmu04350; PMID 26893264
22. bmpr1bb+acvr2ab: listed by CellChatDB; BMP signalling; secreted signaling; KEGG: mmu04350; PMID 26893264
23. bmpr1bb+acvr2ba: listed by CellChatDB; BMP signalling; secreted signaling; KEGG: mmu04350; PMID 26893264
24. bmpr1bb+acvr2bb: listed by CellChatDB; BMP signalling; secreted signaling; KEGG: mmu04350; PMID 26893264
25. bmpr1bb+bmpr2b: listed by CellChatDB; BMP signalling; secreted signaling; KEGG: mmu04350; PMID 26893264
26. bmpr2b: listed by ConnectomeDB2025; inferred from the human pair; PMID 10712517, 10880444, 21702718, 7791754
27. eng (Endoglin): listed by ConnectomeDB2025; inferred from the human pair; PMID 9872992
28. hjv: listed by ConnectomeDB2025; inferred from the human pair; PMID 18287331, 23029472
29. rgma: listed by ConnectomeDB2025; inferred from the human pair; PMID 23029472
30. rgmb: listed by ConnectomeDB2025; inferred from the human pair; PMID 15671031, 23029472

Ligand: bmp2b